Galactose metabolism in Lipotes vexillifer

Class: Carbohydrate metabolism. Proteins placed by automatic annotation (unreviewed entries).

Member: aldose 1-epimerase (EC 5.1.3.3). Genes: GALM (A0A340W8U5)
  alpha-D-glucose = beta-D-glucose [RHEA:10264]
  alpha-D-galactose = beta-D-galactose [RHEA:28675]
Member: UDP-glucose--hexose-1-phosphate uridylyltransferase (EC 2.7.7.12). Genes: GALT (A0A340YCQ4)
  alpha-D-galactose 1-phosphate + UDP-alpha-D-glucose = alpha-D-glucose 1-phosphate + UDP-alpha-D-galactose [RHEA:13989]
Member: UDP-glucose 4-epimerase (EC 5.1.3.2); UDP-N-acetylglucosamine 4-epimerase (EC 5.1.3.7). Genes: GALE (A0A340XIX9)
  UDP-alpha-D-glucose = UDP-alpha-D-galactose [RHEA:22168]
  UDP-N-acetyl-alpha-D-glucosamine = UDP-N-acetyl-alpha-D-galactosamine [RHEA:20517]
